TRNA-queuosine biosynthesis in Sutcliffiella cohnii

Class: tRNA modification. Proteins placed by automatic annotation (unreviewed entries).

Member: preQ1 synthase (EC 1.7.1.13). Genes: queF (BC6307_09250, A0A223KQ47)
  7-aminomethyl-7-carbaguanine + 2 NADP(+) = 7-cyano-7-carbaguanine + 2 NADPH + 3 H(+) [RHEA:13409]
Member: tRNA-guanosine(34) preQ1 transglycosylase (EC 2.4.2.29). Genes: tgt (BC6307_16150, A0A223KTA8)
  7-aminomethyl-7-carbaguanine + guanosine(34) in tRNA = 7-aminomethyl-7-carbaguanosine(34) in tRNA + guanine [RHEA:24104]
Member: S-adenosylmethionine:tRNA ribosyltransferase-isomerase (EC 2.4.99.17). Genes: queA (BC6307_16155, A0A223KT89)
  7-aminomethyl-7-carbaguanosine(34) in tRNA + S-adenosyl-L-methionine = epoxyqueuosine(34) in tRNA + adenine + L-methionine + 2 H(+) [RHEA:32155]
Member: epoxyqueuosine reductase (EC 1.17.99.6). Genes: queG (BC6307_02935, A0A223KLD1)
  epoxyqueuosine(34) in tRNA + AH2 = queuosine(34) in tRNA + A + H2O [RHEA:32159]
